Multi-process regulation > phosphatidylinositol and inositol phosphate system > degradation > inositol-polyphosphate 1-phosphatase (SAL)
Secale cereale, MapMan bin assignment (PLAZA 5.0)

Identifier: 27.5.2.3
Parent bin: Multi-process regulation > phosphatidylinositol and inositol phosphate system > degradation

Genes assigned to this bin (2):
- GWHGASIY021841
- GWHGASIY040989
